Mitochondrial fatty acid beta-oxidation in Danionella cerebrum

Class: Lipid metabolism. Proteins placed by automatic annotation (unreviewed entries).

Member: medium-chain acyl-CoA dehydrogenase (EC 1.3.8.7). Genes: DNTS_026052 (A0A553Q2I3)
  hexanoyl-CoA + oxidized [electron-transfer flavoprotein] + H(+) = (2E)-hexenoyl-CoA + reduced [electron-transfer flavoprotein] [RHEA:43464]
  oxidized [electron-transfer flavoprotein] + hexadecanoyl-CoA + H(+) = (2E)-hexadecenoyl-CoA + reduced [electron-transfer flavoprotein] [RHEA:43448]
  tetradecanoyl-CoA + oxidized [electron-transfer flavoprotein] + H(+) = (2E)-tetradecenoyl-CoA + reduced [electron-transfer flavoprotein] [RHEA:47316]
  dodecanoyl-CoA + oxidized [electron-transfer flavoprotein] + H(+) = (2E)-dodecenoyl-CoA + reduced [electron-transfer flavoprotein] [RHEA:47296]
  a medium-chain 2,3-saturated fatty acyl-CoA + oxidized [electron-transfer flavoprotein] + H(+) = a medium-chain (2E)-enoyl-CoA + reduced [electron-transfer flavoprotein] [RHEA:14477]
  pentanoyl-CoA + oxidized [electron-transfer flavoprotein] + H(+) = (2E)-pentenoyl-CoA + reduced [electron-transfer flavoprotein] [RHEA:43456]
  decanoyl-CoA + oxidized [electron-transfer flavoprotein] + H(+) = (2E)-decenoyl-CoA + reduced [electron-transfer flavoprotein] [RHEA:48176]
  octanoyl-CoA + oxidized [electron-transfer flavoprotein] + H(+) = (2E)-octenoyl-CoA + reduced [electron-transfer flavoprotein] [RHEA:48180]
Member: long-chain-acyl-CoA dehydrogenase (EC 1.3.8.8). Genes: DNTS_023778 (A0A553QV65)
  hexanoyl-CoA + oxidized [electron-transfer flavoprotein] + H(+) = (2E)-hexenoyl-CoA + reduced [electron-transfer flavoprotein] [RHEA:43464]
  oxidized [electron-transfer flavoprotein] + hexadecanoyl-CoA + H(+) = (2E)-hexadecenoyl-CoA + reduced [electron-transfer flavoprotein] [RHEA:43448]
  tetradecanoyl-CoA + oxidized [electron-transfer flavoprotein] + H(+) = (2E)-tetradecenoyl-CoA + reduced [electron-transfer flavoprotein] [RHEA:47316]
  dodecanoyl-CoA + oxidized [electron-transfer flavoprotein] + H(+) = (2E)-dodecenoyl-CoA + reduced [electron-transfer flavoprotein] [RHEA:47296]
  decanoyl-CoA + oxidized [electron-transfer flavoprotein] + H(+) = (2E)-decenoyl-CoA + reduced [electron-transfer flavoprotein] [RHEA:48176]
  octanoyl-CoA + oxidized [electron-transfer flavoprotein] + H(+) = (2E)-octenoyl-CoA + reduced [electron-transfer flavoprotein] [RHEA:48180]
  a long-chain 2,3-saturated fatty acyl-CoA + oxidized [electron-transfer flavoprotein] + H(+) = a long-chain (2E)-enoyl-CoA + reduced [electron-transfer flavoprotein] [RHEA:17721]
  octadecanoyl-CoA + oxidized [electron-transfer flavoprotein] + H(+) = (2E)-octadecenoyl-CoA + reduced [electron-transfer flavoprotein] [RHEA:47240]
  eicosanoyl-CoA + oxidized [electron-transfer flavoprotein] + H(+) = (2E)-eicosenoyl-CoA + reduced [electron-transfer flavoprotein] [RHEA:47236]
  oxidized [electron-transfer flavoprotein] + (9Z)-octadecenoyl-CoA + H(+) = (2E,9Z)-octadecadienoyl-CoA + reduced [electron-transfer flavoprotein] [RHEA:47300]
  (5Z)-tetradecenoyl-CoA + oxidized [electron-transfer flavoprotein] + H(+) = (2E,5Z)-tetradecadienoyl-CoA + reduced [electron-transfer flavoprotein] [RHEA:47448]
  docosanoyl-CoA + oxidized [electron-transfer flavoprotein] + H(+) = (2E)-docosenoyl-CoA + reduced [electron-transfer flavoprotein] [RHEA:47228]
  tetracosanoyl-CoA + oxidized [electron-transfer flavoprotein] + H(+) = (2E)-tetracosenoyl-CoA + reduced [electron-transfer flavoprotein] [RHEA:47232]
